Organism: Halomicrobium mukohataei DSM 12286. Proteins placed by automatic annotation (unreviewed entries).

Sub-pathway: sn-glycerol 3-phosphate from glycerol
Step 1 of 1: glycerol kinase (EC 2.7.1.30). Genes: glpK (Hmuk_2514, C7NYT3)
  glycerol + ATP = sn-glycerol 3-phosphate + ADP + H(+) [RHEA:21644]

Sub-pathway: glycerone phosphate from sn-glycerol 3-phosphate (anaerobic route)
Step 1 of 1: glycerol-3-phosphate dehydrogenase (EC 1.1.5.3). Genes: Hmuk_2516 (C7NYT5)
  a quinone + sn-glycerol 3-phosphate = dihydroxyacetone phosphate + a quinol [RHEA:18977]

Pathway: glycerol degradation via glycerol kinase pathway (polyol metabolism) in Halomicrobium mukohataei DSM 12286.
